Target: Hnf4g
Organism: Mus musculus (translated from human by orthology)
Identifier: E9QPS1

Regulation collected from pathway and interaction resources:
1. Transcription factors without a cited paper, each regulates transcription of Hnf4g: Hnf4a [ARACNe-GTEx, KEGG, PAZAR, DoRothEA confidence D]
2. Binding partners, no direction known: Ncoa1 [HINT, Lit-BM-17; PMID 23975195, 15604093]; Tcf7 [KEGG]